Cationic antimicrobial peptide (CAMP) resistance - Anaeromicropila herbilytica
KEGG pathway ahb01503
Organism: Anaeromicropila herbilytica (Prokaryotes > Bacteria > Clostridia > Anaeromicropila)
Projected from a reference pathway through KEGG orthologs, so not all of it need apply to this organism.
Class: Human Diseases > Drug resistance: antimicrobial

Genes:
* bsdtb5_33510: hypothetical protein [K01448; EC 3.5.1.28]
* cwlD (bsdtb5_41150): N-acetylmuramoyl-L-alanine amidase CwlD [K01448; EC 3.5.1.28]
* bsdtb5_17340: hypothetical protein [K03767; EC 5.2.1.8]
